Massilia sp. NP310
==================

Carbohydrate-active enzymes of this genome, by CAZy family (locus or protein name [GenBank protein]).
Taxonomy ID: 2861282
Lineage: cellular organisms; Bacteria; Pseudomonadati; Pseudomonadota; Betaproteobacteria; Burkholderiales; Oxalobacteraceae; Telluria group; Massilia; unclassified Massilia
Glycoside Hydrolases (GH) in 90 proteins; GlycosylTransferases (GT) in 56 proteins; Polysaccharide Lyases (PL) in 14 proteins; Carbohydrate Esterases (CE) in 8 proteins; Carbohydrate-Binding Modules (CBM) in 13 proteins

GH1 (4): KY496_25465 [QYG01613.1]; KY496_17535 [QYG00181.1]; KY496_19340 [QYG00515.1]; KY496_14275 [QYF99601.1]
GH2 (5): KY496_08365 [QYG03385.1]; KY496_25240 [QYG01571.1]; KY496_06495 [QYG03045.1]; KY496_06725 [QYG03088.1]; KY496_04495 [QYG02690.1]
GH3 (3): KY496_19335 [QYG00514.1]; KY496_04360 [QYG02664.1]; KY496_25630 (NagZ) [QYG01639.1]
GH10 (1): KY496_08950 [QYG03486.1]
GH13 (5): KY496_09525 [QYG03587.1]; KY496_13855 [QYF99526.1]; KY496_15575 [QYF99835.1]; KY496_13820 [QYF99519.1]; KY496_13780 [QYF99511.1]
GH15 (2): KY496_16790 [QYG00064.1]; KY496_21680 [QYG00949.1]
GH16 (1): KY496_19300 [QYG00507.1]
GH16+CBM56 (1): KY496_12235 [QYG04089.1]
GH19 (3): KY496_00050 [QYG01894.1]; KY496_00810 [QYG04323.1]; KY496_11765 [QYG03997.1]
GH20 (2): KY496_21580 [QYG00929.1]; KY496_06435 [QYG04392.1]
GH23 (3): KY496_00605 [QYG01990.1]; KY496_15205 [QYF99764.1]; KY496_19785 [QYG00596.1]
GH23+CBM50 (1): KY496_01695 [QYG02186.1]
GH24 (4): KY496_11640 [QYG03974.1]; KY496_14540 [QYG04497.1]; KY496_09175 [QYG04430.1]; KY496_24510 [QYG04624.1]
GH27+CBM51 (1): KY496_08420 [QYG03396.1]
GH28 (2): KY496_06010 [QYG02958.1]; KY496_06715 [QYG03087.1]
GH31 (3): KY496_04325 [QYG02657.1]; KY496_23180 [QYG01201.1]; KY496_07120 [QYG03160.1]
GH33 (1): KY496_03430 [QYG02497.1]
GH35 (1): KY496_04320 [QYG02656.1]
GH35+CBM32 (1): KY496_21240 [QYG00864.1]
GH36 (1): KY496_23790 [QYG01308.1]
GH39 (1): KY496_04350 [QYG02662.1]
GH43 (9): KY496_06570 [QYG03059.1]; KY496_06410 [QYG03031.1]; KY496_25135 [QYG01551.1]; KY496_06740 [QYG03091.1]; KY496_00310 [QYG01940.1]; KY496_06645 [QYG03073.1]; KY496_25095 [QYG01544.1]; KY496_08945 [QYG03485.1]; KY496_06380 [QYG03025.1]
GH43+CBM61 (1): KY496_06730 [QYG03089.1]
GH43+CBM91 (4): KY496_04500 [QYG02691.1]; KY496_23470 [QYG04607.1]; KY496_08925 [QYG03481.1]; KY496_05975 [QYG04385.1]
GH43+GH35 (1): KY496_06640 [QYG03072.1]
GH43+GH43 (1): KY496_06735 [QYG03090.1]
GH51 (1): KY496_25130 [QYG04632.1]
GH55 (1): KY496_17635 [QYG00199.1]
GH67 (1): KY496_08910 [QYG03478.1]
GH73 (2): KY496_12935 (FlgJ) [QYG04217.1]; KY496_24695 (FlgJ) [QYG01474.1]
GH74 (1): KY496_04310 [QYG04363.1]
GH92 (3): KY496_20110 [QYG00651.1]; KY496_08360 [QYG03384.1]; KY496_08340 [QYG03381.1]
GH94 (1): KY496_12230 [QYG04088.1]
GH95 (1): KY496_04315 [QYG02655.1]
GH97 (2): KY496_25125 [QYG01550.1]; KY496_09520 [QYG04434.1]
GH102 (1): KY496_22020 [QYG01010.1]
GH103 (1): KY496_25905 (MltB) [QYG01687.1]
GH105 (3): KY496_06575 [QYG03060.1]; KY496_21245 [QYG00865.1]; KY496_06000 [QYG02956.1]
GH115 (2): KY496_08955 [QYG03487.1]; KY496_06665 [QYG03077.1]
GH146 (1): KY496_25140 [QYG01552.1]
GH154 (1): KY496_21235 [QYG00863.1]
GHnc (2): KY496_04195 (MltG) [QYG02634.1]; KY496_22440 [QYG01069.1]
GT1 (2): KY496_11580 [QYG03962.1]; KY496_24000 [QYG01348.1]
GT2 (10): KY496_14290 [QYF99604.1]; KY496_01555 [QYG02160.1]; KY496_13300 [QYG04286.1]; KY496_17320 [QYG00143.1]; KY496_26325 [QYG01764.1]; KY496_13030 [QYG04236.1]; KY496_10920 [QYG03844.1]; KY496_14380 [QYG04495.1]; KY496_18840 [QYG00421.1]; KY496_13025 [QYG04235.1]
GT2+GT2 (1): KY496_13035 (fragment) [QYG04237.1]
GT4 (17): KY496_02130 [QYG02267.1]; KY496_26360 [QYG01771.1]; KY496_21695 [QYG00952.1]; KY496_26320 [QYG01763.1]; KY496_21700 [QYG00953.1]; KY496_07495 [QYG03229.1]; KY496_07370 [QYG04403.1]; KY496_15730 [QYF99864.1]; KY496_15735 [QYG04513.1]; KY496_13040 [QYG04238.1]; KY496_26350 [QYG01769.1]; KY496_07530 [QYG03236.1]; KY496_05370 (fragment) [QYG02845.1]; KY496_02115 [QYG02264.1]; KY496_19125 [QYG00474.1]; KY496_07500 [QYG03230.1]; KY496_00635 [QYG01995.1]
GT4+GT4 (1): KY496_14375 [QYF99616.1]
GT9 (3): KY496_14915 (WaaC) [QYF99713.1]; KY496_17490 [QYG00174.1]; KY496_24985 (WaaF) [QYG01526.1]
GT14 (1): KY496_26335 [QYG01766.1]
GT19 (1): KY496_06980 (LpxB) [QYG03132.1]
GT20 (3): KY496_20425 (GgpS) [QYG00712.1]; KY496_04480 [QYG02687.1]; KY496_21670 [QYG00947.1]
GT26 (1): KY496_26370 [QYG01773.1]
GT28 (2): KY496_21705 [QYG00954.1]; KY496_23650 (MurG) [QYG04613.1]
GT30 (1): KY496_14910 (WaaA) [QYF99712.1]
GT41 (1): KY496_15715 [QYF99861.1]
GT51 (5): KY496_03350 [QYG02481.1]; KY496_05420 [QYG04376.1]; KY496_20665 [QYG00758.1]; KY496_07950 [QYG03314.1]; KY496_15020 (MtgA) [QYF99730.1]
GT84+GH189+GH94 (1): KY496_20060 (fragment) [QYG00642.1]
GT104 (1): KY496_09010 (EarP) [QYG03497.1]
GT119 (2): KY496_22430 (RodA) [QYG01067.1]; KY496_23645 (FtsW) [QYG01281.1]
GT121 (2): KY496_14285 [QYF99603.1]; KY496_19100 [QYG00469.1]
GTnc (1): KY496_19135 [QYG00476.1]
PL1 (1): KY496_05970 [QYG02952.1]
PL1+CE8 (1): KY496_05955 [QYG02949.1]
PL11 (1): KY496_06550 [QYG04395.1]
PL12 (1): KY496_26365 [QYG01772.1]
PL15 (1): KY496_26330 [QYG01765.1]
PL26 (2): KY496_06560 [QYG03057.1]; KY496_06720 [QYG04397.1]
PL42 (1): KY496_21250 [QYG00866.1]
PLnc (6): KY496_19030 (fragment) [QYG00456.1]; KY496_02925 [QYG02403.1]; KY496_18990 [QYG00449.1]; KY496_02935 [QYG02405.1]; KY496_02710 [QYG04345.1]; KY496_02930 [QYG02404.1]
CE2 (1): KY496_04330 [QYG02658.1]
CE4 (1): KY496_23870 (PuuE) [QYG01324.1]
CE9 (1): KY496_25640 (NagA) [QYG01640.1]
CE11 (1): KY496_23695 (LpxC) [QYG01289.1]
CE12 (2): KY496_05950 [QYG02948.1]; KY496_06565 [QYG03058.1]
CE12+CE12 (1): KY496_06580 [QYG03061.1]
CBM32+CBM32 (1): KY496_04450 [QYG02681.1]
CBM48+GH13 (1): KY496_13790 [QYF99513.1]
CBM50 (2): KY496_22540 [QYG01087.1]; KY496_10570 [QYG03778.1]